Organism: Oryza sativa ssp. indica
Source: MapMan bin assignment (PLAZA 5.0)

Inner envelope component (2):
OsR498G0510224000.01, OsR498G0100623200.01

Outer envelope component (3):
OsR498G0816389800.01, OsR498G0408743600.01, OsR498G0917697600.01

MapMan bin: Cytoskeleton organisation > nuclear dynamics > nuclear movement > SUN-WIP cytoskeleton-nucleoskeleton-linker complex
Identifier: 20.4.2.1
Parent bin: Cytoskeleton organisation > nuclear dynamics > nuclear movement
Child terms with annotated genes: Cytoskeleton organisation > nuclear dynamics > nuclear movement > SUN-WIP cytoskeleton-nucleoskeleton-linker complex > inner nuclear envelope component Cter-SUN (2); Cytoskeleton organisation > nuclear dynamics > nuclear movement > SUN-WIP cytoskeleton-nucleoskeleton-linker complex > outer nuclear envelope component WIP (3)
